# Hippo signaling pathway - fly - Ictidomys tridecemlineatus (thirteen-lined ground squirrel)
KEGG pathway iti04391
Organism: Ictidomys tridecemlineatus (thirteen-lined ground squirrel) (Eukaryotes > Animals > Mammals > Rodents)
Genes are placed on KEGG's reference pathway by orthology. The organism may not use every step.
Class: Environmental Information Processing > Signal transduction

[Interactions and regulation (reference wiring, genes placed by orthology)]
Key: -> activation, -| inhibition, => induced expression, =| repressed expression, --- binding, -+- dissociation, ..> indirect effect, -/- lost interaction, ... state change.
Fjx1 -| Dchs2/Dchs1
Dchs2/Dchs1 --- Fat4
Csnk1e -> Fat4 (phosphorylation)
Lix1l -> Fat4
Llgl2/Llgl1 -| Prkci
Prkci -> Rassf2/Rassf4/101963607 [RASSF2_4] (indirect effect)
Rassf2/Rassf4/101963607 [RASSF2_4] -| Stk3
Stk3 -> Lats2/Lats1/101955161 [LATS1_2]; Mob1a/Mob1b (phosphorylation)
Lats2/Lats1/101955161 [LATS1_2] -| Yap1 (phosphorylation)
Actb/Actg1/101954496 [ACTB_G1] -| Lats2/Lats1/101955161 [LATS1_2] (indirect effect)
Rere --- Fat4
Fjx1 -> Fat4
Tp63 -> Stk3
Mapk8/Mapk10/Mapk9 -| Lats2/Lats1/101955161 [LATS1_2] (indirect effect)
Nf2 --- Wwc1/101961461 [WWC1]
Nf2 -> Sav1
Wwc1/101961461 [WWC1] -> Sav1
the complex of Yap1 + Tead2 group (Tead2, Tead3, Tead4, Tead1) => Ccne1/Ccne2; Myc; Wwc1/101961461 [WWC1]; Fjx1; Crb1/Crb2; Wnt1
Crb1/Crb2 --- Crb1/Crb2
Wtip/Limd1/Ajuba -| Sav1; Lats2/Lats1/101955161 [LATS1_2]
Llgl2/Llgl1 -| Yap1 (indirect effect)
the complex of Tshz3/Tshz2/Tshz1 + Yap1 => Myc

[Genes]
Wnt1 (101970345): proto-oncogene Wnt-1 [K03209]
Ppp2r1b (101967027): serine/threonine-protein phosphatase 2A 65 kDa regulatory subunit A beta isoform isoform X4 [K03456]
Ppp2r1a (101969946): serine/threonine-protein phosphatase 2A 65 kDa regulatory subunit A alpha isoform isoform X1 [K03456]
Pard3 (101968931): partitioning defective 3 homolog isoform X2 [K04237]
Ppp2r2c (101959670): protein phosphatase 2, regulatory subunit B, gamma isoform X1 [K04354]
Ppp2r2a (101959966): serine/threonine-protein phosphatase 2A 55 kDa regulatory subunit B alpha isoform isoform X2 [K04354]
Ppp2r2d (101962827): serine/threonine-protein phosphatase 2A 55 kDa regulatory subunit B delta isoform isoform X1 [K04354]
Ppp2r2b (101973809): serine/threonine-protein phosphatase 2A 55 kDa regulatory subunit B beta isoform isoform X2 [K04354]
101975090: serine/threonine-protein phosphatase 2A regulatory subunit B [K04354]
Myc (101957086): myc proto-oncogene protein [K04377]
Ppp2cb (101958546): LOW QUALITY PROTEIN: serine/threonine-protein phosphatase 2A catalytic subunit beta isoform [K04382; EC 3.1.3.16]
Ppp2ca (101966934): serine/threonine-protein phosphatase 2A catalytic subunit alpha isoform [K04382; EC 3.1.3.16]
Stk3 (101971940): serine/threonine-protein kinase 3 isoform X2 [K04412]
Mapk8 (101963371): mitogen-activated protein kinase 8 isoform X2 [K04440; EC 2.7.11.24]
Mapk10 (101976523): mitogen-activated protein kinase 10 isoform X1 [K04440; EC 2.7.11.24]
Mapk9 (101978549): mitogen-activated protein kinase 9 isoform X2 [K04440; EC 2.7.11.24]
Smad1 (101976551): mothers against decapentaplegic homolog 1 [K04676]
Rere (101975625): arginine-glutamic acid dipeptide repeats protein [K05628]
101954496: actin beta/gamma 1 [K05692]
Actb (101958638): actin, cytoplasmic 1 [K05692]
Actg1 (101958696): actin, cytoplasmic 2 [K05692]
Prkci (101963438): protein kinase C iota type isoform X1 [K06069; EC 2.7.11.13]
Pals1 (101956646): MAGUK p55 subfamily member 5 isoform X1 [K06091]
Pard6a (101959870): partitioning defective 6 homolog alpha isoform X1 [K06093]
Pard6b (101961819): partitioning defective 6 homolog beta [K06093]
Pard6g (101978523): partitioning defective 6 homolog gamma isoform X2 [K06093]
Llgl2 (101972315): LLGL scribble cell polarity complex component 2 isoform X1 [K06094]
Llgl1 (101972627): lethal(2) giant larvae protein homolog 1 isoform X4 [K06094]
Mpdz (101959917): multiple PDZ domain protein isoform X8 [K06095]
Ccne1 (101958117): G1/S-specific cyclin-E1 isoform X2 [K06626]
Ccne2 (101963242): G1/S-specific cyclin-E2 isoform X1 [K06626]
Ywhae (101955392): 14-3-3 protein epsilon isoform X1 [K06630]
Mob1a (101964117): MOB kinase activator 1 [K06685]
Mob1b (101969982): MOB kinase activator 1 [K06685]
Lats2 (101954955): (RefSeq) serine/threonine-protein kinase LATS2 [K08791; EC 2.7.11.1]
101955161: LOW QUALITY PROTEIN: serine/threonine-protein kinase LATS2-like [K08791; EC 2.7.11.1]
Lats1 (101971469): (RefSeq) serine/threonine-protein kinase LATS1 isoform X1 [K08791; EC 2.7.11.1]
Csnk1e (101967743): casein kinase I isoform X2 [K08960; EC 2.7.11.1]
Tshz3 (101957356): teashirt [K09236]
Tshz2 (101959237): teashirt [K09236]
Tshz1 (101959451): teashirt [K09236]
Tead2 (101956793): transcriptional enhancer factor [K09448]
Tead3 (101961492): transcriptional enhancer factor [K09448]
Tead4 (101964771): transcriptional enhancer factor [K09448]
Tead1 (101976341): transcriptional enhancer factor [K09448]
Rassf2 (101959208): Ras association domain-containing protein 2/4 [K09851]
101963607: Ras association domain-containing protein 2/4 [K09851]
Rassf4 (101969707): Ras association domain-containing protein 2/4 [K09851]
Tp63 (101966047): tumor protein p63 [K10149]
Dlg1 (101967359): disks large homolog 1 isoform X4 [K12076]
Scrib (101961580): protein scribble homolog [K16175]
101955790: 14-3-3 protein beta/theta/zeta [K16197]
Ywhab (101956748): 14-3-3 protein beta/alpha [K16197]
101965246: 14-3-3 protein beta/theta/zeta [K16197]
Ywhaz (101968271): 14-3-3 protein zeta/delta [K16197]
Ywhaq (101969116): 14-3-3 protein theta [K16197]
Dchs2 (101956676): protocadherin-16/23 [K16507]
Dchs1 (101965799): protocadherin-16/23 [K16507]
Fat4 (101964218): protocadherin Fat 4 [K16669]
Lix1l (101975293): LIX1-like protein [K16673]
Fjx1 (101975037): four-jointed box protein 1 [K16674]
Zdhhc18 (101957670): palmitoyltransferase ZDHHC14/18 [K16675; EC 2.3.1.225]
Zdhhc14 (101957795): palmitoyltransferase ZDHHC14/18 [K16675; EC 2.3.1.225]
Lpp (101967781): lipoma-prefererred partner [K16676]
Crb1 (101958970): protein crumbs [K16681]
Crb2 (101969849): protein crumbs [K16681]
Wtip (101967491): LIM domain-containing protein [K16682]
Limd1 (101971367): LIM domain-containing protein [K16682]
Ajuba (101978249): LIM domain-containing protein [K16682]
Nf2 (101966752): merlin isoform X1 [K16684]
101961461: protein KIBRA [K16685]
Wwc1 (101967220): protein KIBRA [K16685]
Sav1 (101962847): scaffold protein salvador [K16686]
Yap1 (101959251): transcriptional coactivator YAP1 [K16687]
Dlg5 (101978013): discs large protein 5 [K24050]
